Heme biosynthesis in Parasynechococcus marenigrum WH 8102

Genome GCF_000195975.1 (Cyanobacteriota); 11 of 14 orthologous groups present.

- GlnS, Glutamyl-tRNA synthetase (COG0008; EC 6.1.1.17): TX72_RS02865 (WP_011127455.1, 293 aa), TX72_RS09200 (WP_011128685.1, 477 aa)
- HemA, Glutamyl-tRNA reductase (COG0373; EC 1.2.1.70): TX72_RS05595 (WP_011127982.1, 432 aa)
- HemL, Glutamate-1-semialdehyde aminotransferase (COG0001; EC 5.4.3.8): TX72_RS09105 (WP_083810638.1, 433 aa)
- HemB, Delta-aminolevulinic acid dehydratase (porphobilinogen synthase) (COG0113; EC 4.2.1.24): TX72_RS09710 (WP_011128791.1, 333 aa)
- HemC, Porphobilinogen deaminase (COG0181; EC 2.5.1.61): TX72_RS08995 (WP_011128645.1, 317 aa)
- HemD, Uroporphyrinogen-III synthase (COG1587; EC 4.2.1.75): TX72_RS11140 (WP_011129066.1, 262 aa)
- HemE, Uroporphyrinogen-III decarboxylase (COG0407; EC 4.1.1.37): TX72_RS07510 (WP_011128359.1, 352 aa)
- HemF, Coproporphyrinogen III oxidase, oxygen-dependent (COG0408; EC 1.3.3.3): TX72_RS10240 (WP_042503844.1, 363 aa)
- HemN, Coproporphyrinogen III oxidase, SAM-dependent (COG0635; EC 1.3.98.3): TX72_RS08305 (WP_011128510.1, 407 aa)
- HemJ, Protoporphyrinogen oxidase HemJ (COG1981; EC 1.3.99.-): TX72_RS06230 (WP_011128107.1, 192 aa)
- HemH, Protoheme ferro-lyase (ferrochelatase) (COG0276; EC 4.99.1.1): TX72_RS08810 (WP_011128607.1, 391 aa)
Not found in this genome: FldA (COG0716), HemY (COG1232), CysG2 (COG1648)
